Organism: Burkholderia cepacia ATCC 25416, genome GCF_003546465.1 (Betaproteobacteria); 2 of 2 orthologous groups of one pathway present.

- AceA, Isocitrate lyase (COG2224; EC 4.1.3.1): DM41_RS00980 (WP_027787068.1, 435 aa), DM41_RS25940 (WP_021161457.1, 527 aa)
  D-threo-isocitrate = glyoxylate + succinate
- AceB, Malate synthase (COG2225; EC 2.3.3.9): DM41_RS01000 (WP_027787067.1, 530 aa), DM41_RS29040 (WP_027790221.1, 724 aa)
  glyoxylate + acetyl-CoA + H2O = (S)-malate + CoA + H(+)

Pathway or system: TCA cycle, glyoxylate bypass.
